XMP biosynthesis via de novo pathway in endosymbiont of Riftia pachyptila (vent Ph05)

Class: Purine metabolism. Proteins placed by automatic annotation (unreviewed entries).

Sub-pathway: XMP from IMP
Step 1 of 1: IMP dehydrogenase (EC 1.1.1.205). Genes: guaB (Rifp1Sym_en00020, G2DH95)
  IMP + NAD(+) + H2O = XMP + NADH + H(+) [RHEA:11708]
